Organism: Thiothrix subterranea Ku-5, genome GCF_016772315.1 (Gammaproteobacteria); 7 of 10 orthologous groups of one pathway present.

- ThrA, Homoserine dehydrogenase (COG0460; EC 1.1.1.3): HMY34_RS16930 (WP_202716608.1, 436 aa)
  (1) L-homoserine + NAD(+) = L-aspartate 4-semialdehyde + NADH + H(+). (2) L-homoserine + NADP(+) = L-aspartate 4-semialdehyde + NADPH + H(+)
- MetA, Homoserine O-succinyltransferase (COG1897; EC 2.3.1.46): HMY34_RS19120 (WP_202717001.1, 361 aa)
  L-homoserine + succinyl-CoA = O-succinyl-L-homoserine + CoA
- MetC, Cystathionine gamma-synthase (COG0626; EC 2.5.1.48): HMY34_RS04410 (WP_202718094.1, 393 aa), HMY34_RS07130 (WP_202719147.1, 396 aa)
  O-succinyl-L-homoserine + L-cysteine = L,L-cystathionine + succinate + H(+)
- MET17, O-acetylhomoserine sulfhydrylase (COG2873; EC 2.5.1.49): HMY34_RS12445 (WP_202715805.1, 423 aa)
  O-acetyl-L-homoserine + methanethiol = L-methionine + acetate + H(+)
- MetH1, Methionine synthase I (cobalamin-dependent), methyltransferase domain (COG0646; EC 2.1.1.13): HMY34_RS00025 (WP_202717131.1, 1227 aa)
  (6S)-5-methyl-5,6,7,8-tetrahydrofolate + L-homocysteine = (6S)-5,6,7,8-tetrahydrofolate + L-methionine
- MetH2, Methionine synthase I, cobalamin-binding domain (COG1410; EC 2.1.1.13): HMY34_RS00025 (WP_202717131.1, 1227 aa)
  (6S)-5-methyl-5,6,7,8-tetrahydrofolate + L-homocysteine = (6S)-5,6,7,8-tetrahydrofolate + L-methionine
- MetK, S-adenosylmethionine synthetase (COG0192; EC 2.5.1.6): HMY34_RS11325 (WP_202715605.1, 387 aa)
  L-methionine + ATP + H2O = S-adenosyl-L-methionine + phosphate + diphosphate
Not found in this genome: MET2 (COG2021), MetE (COG0620), MetK2 (COG1812)

Pathway or system: Methionine biosynthesis.
